Butanoate metabolism in Anaerostipes caccae ERR171259
Subsystem of AGORA2 Anaerostipes caccae ERR171259, a genome-scale metabolic model of Anaerostipes caccae ERR171259, version 2.01. It holds 13 reactions and 14 genes.

1. 4-Hydroxybutanoate:NAD+ oxidoreductase (4HBNOX), EC 1.1.1.61
   4-Hydroxybutanoate + NAD+ <-> H+ + NADH + Succinic semialdehyde  (cytosol)
   Genes: ERR171259.contigs.RAST.CDS.521

2. succinate-semialdehyde dehydrogenase (NAD), reversible (SSALxr), EC 1.2.1.16, 1.2.1.24
   H2O + NAD+ + Succinic semialdehyde <-> 2 H+ + NADH + Succinate  (cytosol)

3. succinate-semialdehyde dehydrogenase (NADP), reversible (SSALyr), EC 1.2.1.16
   H2O + NADP+ + Succinic semialdehyde <-> 2 H+ + NADPH + Succinate  (cytosol)

4. acetoacetyl-CoA reductase reversible (PHPB2i)
   Acetoacetyl-CoA + H+ + NADPH -> (S)-3-hydroxybutanoyl-CoA(4-) + NADP+  (cytosol)
   Genes: ERR171259.contigs.RAST.CDS.36

5. (S)-3-Hydroxybutanoyl-coa[c] 3-epimerase (3HBCOAE), EC 5.1.2.3
   (S)-3-hydroxybutanoyl-CoA(4-) <-> (R)-3-hydroxybutanoyl-CoA(4-)  (cytosol)

6. Vinylacetyl-CoA delta3-delta2-isomerase (3BTCOAI), EC 5.3.3.3
   3-Butenoyl-CoA <-> crotonoyl-CoA(4-)  (cytosol)
   Genes: ERR171259.contigs.RAST.CDS.3237

7. acyl-CoA dehydrogenase (butanoyl-CoA) (ACOAD1i)
   crotonoyl-CoA(4-) + H+ + NADH -> Butanoyl-CoA + NAD+  (cytosol)
   Genes: ERR171259.contigs.RAST.CDS.35 or ERR171259.contigs.RAST.CDS.3057 or ERR171259.contigs.RAST.CDS.3054 or ERR171259.contigs.RAST.CDS.2713 or ERR171259.contigs.RAST.CDS.2600 or ERR171259.contigs.RAST.CDS.2649 or ERR171259.contigs.RAST.CDS.2176

8. Butyryl-CoA:acetate CoA-transferase (BTCOAACCOAT), EC 2.8.3.8
   Acetate + Butanoyl-CoA -> Acetyl-CoA + Butyrate  (cytosol)

9. Acetyl-CoA:acetoacetyl-CoA transferase, reversible (ACACCTr), EC 2.8.3.8
   Acetoacetyl-CoA + Acetate <-> Acetoacetate + Acetyl-CoA  (cytosol)
   Genes: (ERR171259.contigs.RAST.CDS.1765 or ERR171259.contigs.RAST.CDS.678 or ERR171259.contigs.RAST.CDS.2711) and unknown gene

10. acetyl-CoA: 4-hydroxybutanoate CoA transferase (ACCOAT), EC 2.8.3.-
   4-Hydroxybutanoate + Acetyl-CoA <-> 4-Hydroxybutyryl-CoA + Acetate  (cytosol)
   Genes: ERR171259.contigs.RAST.CDS.520

11. 3-hydroxybutyryl-CoA dehydratase (3HBCD), EC 4.2.1.55
   4-Hydroxybutyryl-CoA <-> 3-Butenoyl-CoA + H2O  (cytosol)
   Genes: ERR171259.contigs.RAST.CDS.3237

12. Conversion of crotonoyl-CoA to butyryl-CoA by Bcd-Etf complex (BTCOADH)
   crotonoyl-CoA(4-) + Oxidized ferredoxin + 2 H+ + 2 NADH <-> Butanoyl-CoA + Reduced ferredoxin + 2 NAD+  (cytosol)

13. Ferredoxin:NAD oxidoreductase, generating a proton motive force (FDNADOX_H), EC 1.18.1.3
   Reduced ferredoxin [cytosol] + NAD+ [cytosol] <-> Oxidized ferredoxin [cytosol] + H+ [extracellular space] + NADH [cytosol]